# Protein homeostasis > ubiquitin-proteasome system > 26S proteasome > 19S regulatory particle > ATPase components > regulatory component RPT5

Organism: Cucumis sativus L.
Source: MapMan bin assignment (PLAZA 5.0)

Genes assigned to this bin (2):
- CsaV3_1G038720
- CsaV3_2G006720

Identifier: 19.2.5.2.1.5
Parent bin: Protein homeostasis > ubiquitin-proteasome system > 26S proteasome > 19S regulatory particle > ATPase components
